IMP biosynthesis via salvage pathway in Mycolicibacterium anyangense

Class: Purine metabolism. Proteins placed by automatic annotation (unreviewed entries).

Sub-pathway: IMP from hypoxanthine
Step 1 of 1: hypoxanthine phosphoribosyltransferase (EC 2.4.2.8). Genes: hpt (MANY_33660, A0A6N4WAG2)
  GMP + diphosphate = guanine + 5-phospho-alpha-D-ribose 1-diphosphate [RHEA:25424]
  IMP + diphosphate = hypoxanthine + 5-phospho-alpha-D-ribose 1-diphosphate [RHEA:17973]
